# Glyoxylate and dicarboxylate metabolism - Spiroplasma turonicum
KEGG pathway stur00630
Organism: Spiroplasma turonicum (Prokaryotes > Bacteria > Mycoplasmatota > Spiroplasma)
The steps and any description are KEGG's general ones. This genome's genes are matched to them by orthology.
Class: Metabolism > Carbohydrate metabolism

## Reactions
- Glycine => Ammonia. Glycine + Tetrahydrofolate + NAD+ <=> 5,10-Methylenetetrahydrofolate + Ammonia + CO2 + NADH + H+ (R01221, EC 1.4.1.27). Catalysed by dihydrolipoyl dehydrogenase: pdhD (STURON_00461).
- L-Glutamate => L-Glutamine. ATP + L-Glutamate + Ammonia <=> ADP + Orthophosphate + L-Glutamine (R00253, EC 6.3.1.2). Catalysed by glutamine synthetase: glnA (STURON_00765).
